Gut microbiome atlas model msp_0117: Fructose and mannose metabolism
Organism: Butyricimonas sp. Marseille-P4593 (metagenomic species pangenome msp_0117)
7 reactions.
The model file names no subsystems; reactions are grouped by the subsystem or pathway that their identifiers have in BiGG, VMH, KEGG or MetaCyc, so a group may be only a fragment of its pathway.

1. D-Glucitol:NAD+ 2-oxidoreductase (rxn00634), EC 1.1.1.14, 1.1.1.15
   NAD + Sorbitol <-> NADH + H+ + D-Fructose  (cytosol)

2. Protein-N(pai)-phosphohistidine:sugar N(pai)-phosphotransferase (rxn06348), EC 2.7.1.69
   H+ + D-Fructose + Protein N-pros-phosphohistidine -> D-fructose-1-phosphate + Protein histidine  (cytosol)

3. ATP:D-fructose-1-phosphate 6-phosphotransferase (rxn01492), EC 2.7.1.56
   ATP + D-fructose-1-phosphate -> ADP + D-fructose-1,6-bisphosphate  (cytosol)

4. D-Fructose 1-phosphate D-glyceraldehyde-3-phosphate-lyase (rxn01870), EC 4.1.2.13
   D-fructose-1-phosphate -> Glycerone-phosphate + D-Glyceraldehyde  (cytosol)

5. Protein-N(pai)-phosphohistidine:sugar N(pai)-phosphotransferase (rxn06201), EC 2.7.1.69
   H+ + D-Mannose + Protein N-pros-phosphohistidine -> D-mannose-6-phosphate + Protein histidine  (cytosol)

6. D-Mannose 6-phosphate 1,6-phosphomutase (rxn01329), EC 5.4.2.8
   D-mannose-6-phosphate <-> D-Mannose1-phosphate  (cytosol)

7. GTP:alpha-D-mannose-1-phosphate guanylyltransferase (rxn00641), EC 2.7.7.13
   GTP + D-Mannose1-phosphate <-> PPi + GDP-mannose  (cytosol)